Cell wall organisation > cell wall proteins > hydroxyproline-rich glycoprotein activities > arabinogalactan-protein activities > classical arabinogalactan protein
Brassica rapa, MapMan bin assignment (PLAZA 5.0)

Identifier: 21.4.1.1.1
Parent bin: Cell wall organisation > cell wall proteins > hydroxyproline-rich glycoprotein activities > arabinogalactan-protein activities

Genes assigned to this bin (15):
BraA10t44766Z, BraA06t25239Z, BraA02t09248Z, BraA10t43861Z, BraA06t26041Z, BraA05t19006Z, BraA04t18949Z, BraA07t29606Z, BraA10t44152Z, BraA03t09797Z, BraA03t12046Z, BraA02t05031Z, BraA03t10421Z, BraA04t17722Z, BraA04t17327Z
